A KEGG organism pathway
Organism: Mycobacterium shinjukuense (Prokaryotes > Bacteria > Actinomycetota > Mycobacterium)
Genes are placed on KEGG's reference pathway by orthology. The organism may not use every step.

Genes
ppiA (MSHI_35390): putative peptidyl-prolyl cis-trans isomerase A [K03767; EC 5.2.1.8]

This pathway is Viral life cycle - HIV-1 - Mycobacterium shinjukuense.
KEGG pathway mshj03250
Class: Genetic Information Processing > Information processing in viruses
